Organism: Solanum lycopersicum
Source: MapMan bin assignment (PLAZA 5.0)

Genes assigned to this bin (4):
LOC101268484 LOC101265128 LOC101252561 Solyc03g121440.4

MapMan bin: Protein modification > phosphorylation > TKL protein kinase superfamily > protein kinase (PERK-related)
Identifier: 18.4.1.32
Parent bin: Protein modification > phosphorylation > TKL protein kinase superfamily
